Glutamine, glutamate, aspartate, asparagine metabolism in Citrus sinensis

Organism: Citrus sinensis. PlantSEED functional roles with their genes and reactions; genes were assigned by protein similarity to curated Arabidopsis enzymes.

Pyruvate,phosphate dikinase (EC 2.7.9.1)
  genes: orange1.1g039683m
  ATP + Phosphate + Pyruvate <=> PPi + AMP + Phosphoenolpyruvate + H+
Phosphoenolpyruvate carboxylase (EC 4.1.1.31)
  genes: orange1.1g001537m, orange1.1g002112m, orange1.1g002089m
  Phosphoenolpyruvate + H2CO3 => Phosphate + Oxaloacetate
Citrate synthase (si) (EC 2.3.3.1)
  genes: orange1.1g010304m, orange1.1g012107m
  CoA + H+ + Citrate <=> H2O + Acetyl-CoA + Oxaloacetate
Aspartate aminotransferase (EC 2.6.1.1)
  genes: orange1.1g023599m, orange1.1g015435m, orange1.1g013839m, orange1.1g047180m, orange1.1g018820m, orange1.1g012238m, orange1.1g012095m
  2-Oxoglutarate + L-Tyrosine <=> L-Glutamate + p-hydroxyphenylpyruvate
  2-Oxoglutarate + L-Phenylalanine <=> L-Glutamate + Phenylpyruvate
  2-Oxoglutarate + L-Aspartate <=> L-Glutamate + Oxaloacetate
Glutamate synthase [NADH] (EC 1.4.1.14)
  genes: orange1.1g000266m
  NAD + 2 L-Glutamate <=> NADH + 2-Oxoglutarate + L-Glutamine + H+
Asparagine synthetase [glutamine-hydrolyzing] (EC 6.3.5.4)
  genes: orange1.1g012773m, orange1.1g007799m
  H2O + ATP + L-Aspartate + L-Glutamine <=> PPi + AMP + L-Glutamate + H+ + L-Asparagine
NADP-specific glutamate dehydrogenase (EC 1.4.1.4)
  genes: orange1.1g006655m
  H2O + NADP + L-Glutamate <=> NADPH + NH3 + 2-Oxoglutarate + H+
Ornithine aminotransferase (EC 2.6.1.13)
  genes: orange1.1g012138m
  2-Oxoglutarate + Ornithine <=> L-Glutamate + L-Glutamate5-semialdehyde
Glutamine synthetase type II, eukaryotic (EC 6.3.1.2)
  genes: orange1.1g018391m, orange1.1g018434m, orange1.1g013478m
  ATP + NH3 + L-Glutamate <=> ADP + Phosphate + L-Glutamine + H+
Arginase (EC 3.5.3.1)
  genes: orange1.1g019533m
  H2O + L-Arginine => Ornithine + Urea
Aconitate hydratase (EC 4.2.1.3)
  genes: orange1.1g002610m, orange1.1g001863m, orange1.1g001917m
  D-threo-Isocitric acid <=> H2O + cis-Aconitate
  Citrate <=> H2O + cis-Aconitate
L-3-cyanoalanine synthase (EC 4.4.1.9)
  genes: orange1.1g021775m
  L-Cysteine + HCN => H+ + H2S + L-3-Cyanoalanine
Cyanoalanine nitrilase (EC 3.5.5.4)
  genes: orange1.1g031270m, orange1.1g034056m, orange1.1g019166m
  2 H2O + L-3-Cyanoalanine <=> NH3 + L-Aspartate
Isocitrate dehydrogenase [NADP] (EC 1.1.1.42)
  genes: orange1.1g040623m, orange1.1g015012m, orange1.1g009041m
  NADP + D-threo-Isocitric acid <=> NADPH + CO2 + 2-Oxoglutarate
Ferredoxin-dependent glutamate synthase (EC 1.4.7.1)
  genes: orange1.1g000461m
  2 L-Glutamate + 2 Oxidized-ferredoxins <=> 2-Oxoglutarate + L-Glutamine + 2 H+ + 2 Reduced-ferredoxins
3-cyanoalanine hydratase (4.2.1.65)
  genes: orange1.1g031270m, orange1.1g034056m, orange1.1g019166m
  L-Asparagine <=> H2O + L-3-Cyanoalanine

Class: Amino acids

MetaCyc pathways covered: L-arginine degradation I (arginase pathway); L-asparagine biosynthesis I; L-aspartate biosynthesis; cyanide detoxification I; L-glutamate biosynthesis IV; L-glutamate biosynthesis III; L-glutamate biosynthesis V; L-glutamine biosynthesis III